One subsystem of Path2Models BMID000000141255, a genome-scale metabolic model of Xenopus tropicalis: 24 reactions and 36 genes.
The model assigns no subsystems; reactions are grouped by the KEGG pathway of their KEGG reaction, so a group may be only a fragment of its pathway. Arrows are two-way because the pipeline did not curate directions.

1. alpha-D-Glucose 6-phosphate ketol-isomerase, EC 5.3.1.9
   beta-D-fructofuranose 6-phosphate(2-) <=> alpha-D-glucose 6-phosphate(2-)  (intracellular)
   Genes: gpi
   KEGG R02740

2. alpha-D-Glucose 1-phosphate 1,6-phosphomutase, EC 5.4.2.10, 5.4.2.2, 5.4.2.5, 5.4.2.6, 5.4.2.8
   alpha-D-glucose 6-phosphate(2-) <=> alpha-D-glucose 1-phosphate(2-)  (intracellular)
   Genes: pgm1 or pgm2
   KEGG R00959

3. UTP:alpha-D-glucose-1-phosphate uridylyltransferase, EC 2.7.7.9
   H(+) + diphosphate(3-) + UDP-D-glucose(2-) <=> H(+) + UTP (3-) + alpha-D-glucose 1-phosphate(2-)  (intracellular)
   Genes: ugp2
   KEGG R00289

4. UDP-glucose glucophosphohydrolase, EC 3.6.1.45, 3.6.1.8, 3.6.1.9
   H2O + UDP-D-glucose(2-) <=> 2 H(+) + UMP(2-) + alpha-D-glucose 1-phosphate(2-)  (intracellular)
   Genes: enpp1 or enpp3
   KEGG R00287

5. 3-phospho-D-glyceroyl-phosphate:alpha-D-glucose-1-phosphate 6-phosphotransferase, EC 2.7.1.106
   H(+) + 3-phospho-D-glycerate + alpha-D-glucose 1,6-bisphosphate(4-) <=> 3-phosphonato-D-glyceroyl phosphate(4-) + alpha-D-glucose 1-phosphate(2-)  (intracellular)
   Genes: pgm2l1
   KEGG R01660

6. 1,4-alpha-D-Glucan:orthophosphate alpha-D-glucosyltransferase, EC 2.4.1.1
   linear maltodextrin + alpha-D-glucose 1-phosphate(2-) <=> starch + phosphate  (intracellular)
   Genes: pygm or pygb or pygl
   KEGG R02111, R06185

7. 1,4-alpha-D-Glucan:1,4-alpha-D-glucan 6-alpha-D-(1,4-alpha-D-glucano)-transferase, EC 2.4.1.18
   linear maltodextrin <=> starch  (intracellular)
   Genes: gbe1
   KEGG R02110, R06186

8. 1,4-alpha-D-Glucan glucanohydrolase, EC 3.2.1.1
   starch <=> starch + H2O  (intracellular)
   Genes: amy2a or amy2b
   KEGG R02108, R06209

9. 1,4-alpha-D-Glucan glucohydrolase, EC 3.2.1.10, 3.2.1.3
   starch + H2O <=> starch + alpha-D-glucose  (intracellular)
   Genes: si
   KEGG R01790, R01791

10. ATP:alpha-D-glucose 6-phosphotransferase, EC 2.7.1.1, 2.7.1.2
   H(+) + alpha-D-glucose 6-phosphate(2-) + ADP <=> ATP + alpha-D-glucose  (intracellular)
   Genes: gck or hk1 or hk3 or hkdc1 or g6pc1 or g6pc1.2 or adpgkl or g6pc1.3
   KEGG R01786

11. alpha-D-Glucose 6-phosphate phosphohydrolase, EC 3.1.3.9
   H2O + alpha-D-glucose 6-phosphate(2-) <=> phosphate + alpha-D-glucose  (intracellular)
   Genes: g6pc1 or g6pc1.2 or g6pc1.3 or hk1 or gck or hk3 or hkdc1 or adpgkl
   KEGG R01788

12. sucrose alpha-glucohydrolase, EC 3.2.1.20, 3.2.1.21, 3.2.1.22, 3.2.1.26, 3.2.1.48
   sucrose + H2O <=> beta-D-fructofuranose + alpha-D-glucose  (intracellular)
   Genes: ganc or si or gaa or gck
   KEGG R00802, R06088

13. D-Glucoside glucohydrolase, EC 3.2.1.21
   H2O + D-glucoside <=> a primary alcohol + alpha-D-glucose  (intracellular)
   Genes: LOC100485534 or gba3
   KEGG R03527

14. beta-D-glucuronoside glucuronosohydrolase, EC 3.2.1.31
   acceptor beta-D-glucuronoside + H2O <=> D-glucopyranuronate + a primary alcohol  (intracellular)
   Genes: gusb or kl
   KEGG R01478

15. UDPglucuronate beta-D-glucuronosyltransferase (acceptor-unspecific), EC 2.4.1.17
   acceptor beta-D-glucuronoside + UDP <=> a primary alcohol + UDP-alpha-D-glucuronate(3-)  (intracellular)
   Genes: ugt1a6 or ugt1a1 or ugt2a1
   KEGG R01383

16. UDP-glucose:NAD+ 6-oxidoreductase, EC 1.1.1.22
   H2O + UDP-D-glucose(2-) + 2 NAD(+) <=> 3 H(+) + 2 NADH(2-) + UDP-alpha-D-glucuronate(3-)  (intracellular)
   Genes: ugdh
   KEGG R00286

17. UDP-D-glucuronate carboxy-lyase (UDP-D-xylose-forming), EC 4.1.1.35
   H(+) + UDP-alpha-D-glucuronate(3-) <=> CO(2) + UDP-alpha-D-xylose  (intracellular)
   Genes: uxs1
   KEGG R01384

18. maltose glucohydrolase, EC 3.2.1.20
   maltose + H2O <=> 2 alpha-D-glucose  (intracellular)
   Genes: ganc or si or gaa
   KEGG R00028, R06084

19. ATP:D-fructose 6-phosphotransferase, EC 2.7.1.1, 2.7.1.4
   H(+) + ADP + beta-D-fructofuranose 6-phosphate(2-) <=> beta-D-fructofuranose + ATP  (intracellular)
   Genes: hk1 or hk3 or hkdc1
   KEGG R00760, R00867

20. cellobiose glucohydrolase, EC 3.2.1.21
   H2O + cellobiose <=> 2 beta-D-glucose  (intracellular)
   Genes: LOC100485534 or gba3
   KEGG R00026

21. 1,4-beta-D-Glucan glucohydrolase, EC 3.2.1.21
   H2O + Cellulose <=> beta-D-glucose + Cellulose  (intracellular)
   Genes: LOC100485534 or gba3
   KEGG R02887, R06077

22. alpha,alpha-trehalose glucohydrolase, EC 3.2.1.28
   alpha,alpha-trehalose + H2O <=> 2 D-glucopyranose  (intracellular)
   Genes: treh
   KEGG R00010, R06103

23. 1,4-alpha-D-Glucan:1,4-alpha-D-glucan 4-alpha-D-glycosyltransferase, EC 2.4.1.25
   maltose <=> D-glucopyranose + linear maltodextrin  (intracellular)
   Genes: ganc or si or gaa
   KEGG R05196, R06069

24. UDP-glucose:glycogen 4-alpha-D-glucosyltransferase, EC 2.4.1.11
   UDP + linear maltodextrin <=> UDP-D-glucose(2-) + linear maltodextrin  (intracellular)
   Genes: gys1 or gys2
   KEGG R00292, R06051

Genes: gpi, pgm1, pgm2, gck, hk1, hk3, hkdc1, g6pc1, g6pc1.2, adpgkl, g6pc1.3, gusb, kl, ugp2, ugt1a6, ugt1a1, ugt2a1, ugdh, LOC100485534, gba3, ganc, si, gaa, uxs1, enpp1, enpp3, pgm2l1, gys1, gys2, gbe1, treh, amy2a, amy2b, pygm, pygb, pygl

Subsystem: Starch and sucrose metabolism